Phytyl-PP biosynthesis

Organism: Lolium perenne
Source: Plant Reactome R-LPR-1119602; GO: phytyl diphosphate biosynthetic process (GO:0033521)

Inferred computationally, by protein orthology, from the curated rice pathway; names of forms and residue numbers follow that pathway's proteins.

Parent pathway: Secondary metabolism

Steps in order:

Step 1: geranylgeranyl diphosphate+NADPH->dihydrogeranylgeranyl-PP+NADP+
geranylgeranyl diphosphate + NADPH → dihydrogeranylgeranyl-PP + NADP+
Location: plastid stroma
Catalyst: LOC127306108, oxidoreductase activity, acting on the CH-CH group of donors, NAD or NADP as acceptor (EC 1.3.1)
Where:
  geranylgeranyl diphosphate = 2-trans,6-trans,10-trans-geranylgeranyl diphosphate
Leads to: step 2

Step 2: dihydrogeranylgeranyl-PP+NADPH->tetrahydrogeranylgeranyl-PP+NADP+
NADPH + dihydrogeranylgeranyl-PP → tetrahydrogeranylgeranyl-PP + NADP+
Location: plastid stroma
Catalyst: LOC127306108, oxidoreductase activity, acting on the CH-CH group of donors, NAD or NADP as acceptor (EC 1.3.1)
Leads to: step 3

Step 3: tetrahydrogeranylgeranyl-PP+NADPH->phytyl-PP+NADP+
tetrahydrogeranylgeranyl-PP + NADPH → phytyl-PP + NADP+
Location: plastid stroma
Catalyst: LOC127306108, oxidoreductase activity, acting on the CH-CH group of donors, NAD or NADP as acceptor (EC 1.3.1)
Where:
  phytyl-PP = (E)-3,7,11,15-tetramethylhexadec-2-en-1-yl diphosphate

Participating genes (1): LOC127306108